MapMan bin: Vesicle trafficking > post-Golgi trafficking > coat protein recruiting > ARF-GTPase activation
Species: Tarenaya hassleriana
Database: MapMan bin assignment (PLAZA 5.0)
Identifier: 22.3.2.3
Parent bin: Vesicle trafficking > post-Golgi trafficking > coat protein recruiting
Child terms with annotated genes: Vesicle trafficking > post-Golgi trafficking > coat protein recruiting > ARF-GTPase activation > class I ARF-GAP protein (5); Vesicle trafficking > post-Golgi trafficking > coat protein recruiting > ARF-GTPase activation > class II ARF-GAP protein (8); Vesicle trafficking > post-Golgi trafficking > coat protein recruiting > ARF-GTPase activation > class III ARF-GAP protein (4); Vesicle trafficking > post-Golgi trafficking > coat protein recruiting > ARF-GTPase activation > class IV ARF-GAP protein (2)

Vesicle trafficking > post-Golgi trafficking > coat protein recruiting > ARF-GTPase activation > class I ARF-GAP protein (5):
THA.LOC104809594 THA.LOC104819423 THA.LOC104801806 THA.LOC104807322 THA.LOC104825279

Vesicle trafficking > post-Golgi trafficking > coat protein recruiting > ARF-GTPase activation > class II ARF-GAP protein (8):
- THA.LOC104807947
- THA.LOC104806570
- THA.LOC104827759
- THA.LOC104812831
- THA.LOC104799909
- THA.LOC104820328
- THA.LOC104806707
- THA.LOC104811849

Vesicle trafficking > post-Golgi trafficking > coat protein recruiting > ARF-GTPase activation > class III ARF-GAP protein (4):
THA.LOC104806257, THA.LOC104812441, THA.LOC104825591, THA.LOC104826722

Vesicle trafficking > post-Golgi trafficking > coat protein recruiting > ARF-GTPase activation > class IV ARF-GAP protein (2):
- THA.LOC104821335
- THA.LOC104823770
